Nucleotide Salvage Pathway in Citreimonas salinaria DSM 26880
Subsystem of EMBL GEMs Citreimonas salinaria DSM 26880, a genome-scale metabolic model of Citreimonas salinaria DSM 26880. It holds 97 reactions and 51 genes.
The model file names no subsystems; reactions are grouped by the subsystem or pathway that their identifiers have in BiGG, VMH, KEGG or MetaCyc, so a group may be only a fragment of its pathway.

1. 2',3'-cyclic-nucleotide phosphodiesterase (UMP) (periplasm) (23PDE2pp), EC 3.1.4.16
   2',3'-Cyclic UMP + H2O → 3'-UMP + H+  (periplasm)
   Genes: WP_089884890.1 or WP_089885907.1

2. 3'-nucleotidase (UMP) (periplasm) (3NTD2pp), EC 3.1.3.6
   3'-UMP + H2O → Phosphate + Uridine  (periplasm)
   Genes: WP_089884890.1 or WP_089885907.1

3. 2',3'-cyclic-nucleotide phosphodiesterase (CMP) (periplasm) (23PDE4pp), EC 3.1.4.16
   2',3'-Cyclic CMP + H2O → 3'-cmp + H+  (periplasm)
   Genes: WP_089884890.1 or WP_089885907.1

4. 3'-nucleotidase (CMP) (periplasm) (3NTD4pp), EC 3.1.3.6
   3'-cmp + H2O → Cytidine + Phosphate  (periplasm)
   Genes: WP_089884890.1 or WP_089885907.1

5. 2',3'-cyclic-nucleotide phosphodiesterase (AMP) (periplasm) (23PDE7pp), EC 3.1.4.16
   2',3'-Cyclic AMP + H2O → 3'-AMP + H+  (periplasm)
   Genes: WP_089884890.1 or WP_089885907.1

6. 3'-nucleotidase (AMP) (periplasm) (3NTD7pp), EC 3.1.3.6
   3'-AMP + H2O → Adenosine + Phosphate  (periplasm)
   Genes: WP_089884890.1 or WP_089885907.1

7. 2',3'-cyclic-nucleotide phosphodiesterase (GMP) (periplasm) (23PDE9pp), EC 3.1.4.16
   2',3'-Cyclic GMP + H2O → 3'-GMP + H+  (periplasm)
   Genes: WP_089884890.1 or WP_089885907.1

8. 3'-nucleotidase (GMP) (periplasm) (3NTD9pp), EC 3.1.3.6
   3'-GMP + H2O → Guanosine + Phosphate  (periplasm)
   Genes: WP_089884890.1 or WP_089885907.1

9. Adenylate kinase (ADK1), EC 2.7.4.3
   AMP + ATP ⇌ 2 ADP  (cytosol)
   Genes: WP_089883739.1

10. Adentylate kinase (GTP) (ADK3), EC 2.7.4.4
   AMP + GTP ⇌ ADP + GDP  (cytosol)
   Genes: WP_089883739.1

11. Adenylate cyclase (ADNCYC), EC 4.6.1.1
   ATP → CAMP + Diphosphate  (cytosol)

12. 3',5'-cyclic-nucleotide phosphodiesterase (PDE1), EC 3.1.4.53
   CAMP + H2O → AMP + H+  (cytosol)
   Genes: WP_089883757.1 or WP_089885263.1

13. AMP nucleosidase (AMPN), EC 3.2.2.4
   AMP + H2O → Adenine + Alpha-D-Ribose 5-phosphate  (cytosol)
   Genes: WP_089883006.1

14. Adenine deaminase (ADD), EC 3.5.4.2
   Adenine + H+ + H2O → Hypoxanthine + Ammonium  (cytosol)
   Genes: WP_089880874.1 or WP_089881496.1

15. Hypoxanthine dehydrogenase (HXAND), EC 1.17.1.4
   H2O + Hypoxanthine + NAD+ → H+ + NADH + Xanthine  (cytosol)
   Genes: WP_089880331.1 or WP_089882148.1 or (WP_089882838.1 and WP_089882841.1)

16. Purine-nucleoside phosphorylase (Xanthosine) (PUNP7), EC 2.4.2.1
   Phosphate + Xanthosine ⇌ Alpha-D-Ribose 1-phosphate + Xanthine  (cytosol)
   Genes: WP_089883064.1

17. Purine-nucleoside phosphorylase (Adenosine) (PUNP1), EC 2.4.2.1
   Adenosine + Phosphate ⇌ Adenine + Alpha-D-Ribose 1-phosphate  (cytosol)
   Genes: WP_089883064.1

18. Adenine phosphoribosyltransferase (ADPT), EC 2.4.2.8
   Adenine + 5-Phospho-alpha-D-ribose 1-diphosphate → AMP + Diphosphate  (cytosol)
   Genes: WP_089885127.1

19. Purine-nucleoside phosphorylase (Deoxyadenosine) (PUNP2), EC 2.4.2.1
   Deoxyadenosine + Phosphate ⇌ 2-Deoxy-D-ribose 1-phosphate + Adenine  (cytosol)
   Genes: WP_089883064.1

20. Deoxyuridine phosphorylase (DURIPP), EC 2.4.2.4
   Deoxyuridine + Phosphate ⇌ 2-Deoxy-D-ribose 1-phosphate + Uracil  (cytosol)
   Genes: WP_089881489.1 or WP_089883064.1

21. Purine-nucleoside phosphorylase (Deoxyguanosine) (PUNP4), EC 2.4.2.4
   Deoxyguanosine + Phosphate ⇌ 2-Deoxy-D-ribose 1-phosphate + Guanine  (cytosol)
   Genes: WP_089883064.1

22. Purine-nucleoside phosphorylase (Deoxyinosine) (PUNP6), EC 2.4.2.4
   Deoxyinosine + Phosphate ⇌ 2-Deoxy-D-ribose 1-phosphate + Hypoxanthine  (cytosol)
   Genes: WP_089883064.1

23. Thymidine phosphorylase (TMDPP), EC 2.4.2.4
   Phosphate + Thymidine ⇌ 2-Deoxy-D-ribose 1-phosphate + Thymine  (cytosol)
   Genes: WP_089881489.1

24. Hypoxanthine phosphoribosyltransferase (Hypoxanthine) (HXPRT), EC 2.4.2.8
   Hypoxanthine + 5-Phospho-alpha-D-ribose 1-diphosphate → IMP + Diphosphate  (cytosol)
   Genes: WP_089879275.1 or WP_089880413.1

25. 5'-nucleotidase (IMP) (NTD11), EC 3.1.3.5
   H2O + IMP → Inosine + Phosphate  (cytosol)
   Genes: WP_089879339.1

26. Inosine hydrolase (INSH), EC 3.2.2.8
   H2O + Inosine → Hypoxanthine + D-Ribose  (cytosol)
   Genes: WP_089879195.1

27. Purine-nucleoside phosphorylase (Inosine) (PUNP5), EC 2.4.2.15
   Inosine + Phosphate ⇌ Hypoxanthine + Alpha-D-Ribose 1-phosphate  (cytosol)
   Genes: WP_089883064.1

28. Purine-nucleoside phosphorylase (Guanosine) (PUNP3), EC 2.4.2.15
   Guanosine + Phosphate ⇌ Guanine + Alpha-D-Ribose 1-phosphate  (cytosol)
   Genes: WP_089883064.1

29. Guanine deaminase (GUAD), EC 3.5.4.3
   Guanine + H+ + H2O → Ammonium + Xanthine  (cytosol)
   Genes: WP_089879690.1 or WP_089880466.1

30. Xanthine dehydrogenase (XAND), EC 1.17.1.4
   H2O + NAD+ + Xanthine → H+ + NADH + Urate  (cytosol)
   Genes: WP_089880331.1 or WP_089882148.1 or (WP_089882838.1 and WP_089882841.1)

31. Xanthine phosphoribosyltransferase (XPPT), EC 2.4.2.8
   5-Phospho-alpha-D-ribose 1-diphosphate + Xanthine → Diphosphate + Xanthosine 5'-phosphate  (cytosol)
   Genes: WP_089880413.1

32. 5'-nucleotidase (XMP) (NTD10), EC 3.1.3.5
   H2O + Xanthosine 5'-phosphate → Phosphate + Xanthosine  (cytosol)
   Genes: WP_089879339.1 or WP_089885907.1

33. Xanthosine hydrolase (XTSNH), EC 3.2.2.1
   H2O + Xanthosine → D-Ribose + Xanthine  (cytosol)
   Genes: WP_089879195.1

34. Guanine phosphoribosyltransferase (GUAPRT), EC 2.4.2.8
   Guanine + 5-Phospho-alpha-D-ribose 1-diphosphate → GMP + Diphosphate  (cytosol)
   Genes: WP_089879275.1 or WP_089880413.1 or WP_089885127.1

35. Guanylate kinase (GMP:ATP) (GK1), EC 2.7.4.8
   ATP + GMP ⇌ ADP + GDP  (cytosol)
   Genes: WP_089882481.1

36. 5'-nucleotidase (GMP) (NTD9), EC 3.1.3.5
   GMP + H2O → Guanosine + Phosphate  (cytosol)
   Genes: WP_089879339.1 or WP_089885907.1

37. Guanosine kinase (GSNK), EC 2.7.1.73
   ATP + Guanosine → ADP + GMP + H+  (cytosol)
   Genes: WP_089884509.1

38. Insosine kinase (INSK), EC 2.7.1.73
   ATP + Inosine → ADP + H+ + IMP  (cytosol)
   Genes: WP_089884509.1

39. Uracil phosphoribosyltransferase (UPPRT), EC 2.4.2.9
   5-Phospho-alpha-D-ribose 1-diphosphate + Uracil → Diphosphate + UMP  (cytosol)
   Genes: WP_089881499.1

40. 5'-nucleotidase (UMP) (NTD2), EC 3.1.3.5
   H2O + UMP → Phosphate + Uridine  (cytosol)
   Genes: WP_089879339.1 or WP_089885907.1

41. UMP kinase (UMPK), EC 2.7.4.4
   ATP + UMP ⇌ ADP + UDP  (cytosol)
   Genes: WP_089879560.1 or WP_089882717.1

42. ATP amine hydrolysis (spontaneous) (ATPHs), EC 3.5.4.18
   ATP + H+ + H2O → ITP + Ammonium  (cytosol)
   Genes: none (spontaneous)

43. Adentylate kinase (ITP) (ADK4)
   AMP + ITP ⇌ ADP + IDP  (cytosol)
   Genes: WP_089883739.1

44. Nucleoside triphosphate pyrophosphorylase (itp) (NTPP9), EC 3.6.1.8
   H2O + ITP → H+ + IMP + Diphosphate  (cytosol)
   Genes: WP_089878215.1

45. Cytosine deaminase (CSND), EC 3.5.4.1
   Cytosine + H+ + H2O → Ammonium + Uracil  (cytosol)
   Genes: WP_089881687.1

46. Cytidylate kinase (CMP) (CYTK1), EC 2.7.4.25
   ATP + CMP ⇌ ADP + CDP  (cytosol)
   Genes: WP_089879560.1 or WP_089882717.1

47. Nucleoside-diphosphate kinase (ATP:CDP) (NDPK3), EC 2.7.4.6
   ATP + CDP ⇌ ADP + CTP  (cytosol)
   Genes: WP_089880140.1 or WP_089883739.1

48. Nucleoside triphosphate pyrophosphorylase (ctp) (NTPP4), EC 3.6.1.8
   CTP + H2O → CMP + H+ + Diphosphate  (cytosol)
   Genes: WP_089877429.1 or WP_089880184.1

49. Ribonucleoside-diphosphate reductase (CDP) (RNDR3), EC 1.17.4.1
   CDP + Reduced thioredoxin → DCDP + H2O + Oxidized thioredoxin  (cytosol)
   Genes: WP_089878111.1 or WP_089880403.1 or WP_089882866.1 or WP_089884842.1

50. Cytidylate kinase (dCMP) (CYTK2), EC 2.7.4.25
   ATP + DCMP ⇌ ADP + DCDP  (cytosol)
   Genes: WP_089879560.1 or WP_089882717.1

51. Nucleoside-diphosphate kinase (ATP:dCDP) (NDPK7), EC 2.7.4.6
   ATP + DCDP ⇌ ADP + DCTP  (cytosol)
   Genes: WP_089880140.1 or WP_089883739.1

52. Nucleoside triphosphate pyrophosphorylase (dctp) (NTPP3), EC 3.6.1.65
   DCTP + H2O → DCMP + H+ + Diphosphate  (cytosol)
   Genes: WP_089877429.1 or WP_089880184.1

53. 5'-nucleotidase (dCMP) (NTD3), EC 3.1.3.89
   DCMP + H2O → Deoxycytidine + Phosphate  (cytosol)
   Genes: WP_089879339.1 or WP_089885907.1

54. Deoxycytidine deaminase (DCYTD), EC 3.5.4.5
   Deoxycytidine + H+ + H2O → Deoxyuridine + Ammonium  (cytosol)
   Genes: WP_089881486.1

55. Deoxyuridine kinase (ATP:Deoxyuridine) (DURIK1), EC 2.7.1.21
   ATP + Deoxyuridine → ADP + DUMP + H+  (cytosol)
   Genes: WP_089880958.1

56. 5'-nucleotidase (dUMP) (NTD1), EC 3.1.3.89
   DUMP + H2O → Deoxyuridine + Phosphate  (cytosol)
   Genes: WP_089879339.1 or WP_089885907.1

57. Uridylate kinase (dUMP) (URIDK2r), EC 2.7.4.9
   ATP + DUMP ⇌ ADP + DUDP  (cytosol)
   Genes: WP_089879560.1

58. Nucleoside-diphosphate kinase (ATP:dUDP) (NDPK6), EC 2.7.4.6
   ATP + DUDP ⇌ ADP + DUTP  (cytosol)
   Genes: WP_089880140.1 or WP_089883739.1

59. DUTP diphosphatase (DUTPDP), EC 3.6.1.23
   DUTP + H2O → DUMP + H+ + Diphosphate  (cytosol)
   Genes: WP_089881789.1

60. Diguanylate cyclase (DGUNC)
   2 GTP → 2 Diphosphate + Cyclic diguanosine monophosphate  (cytosol)
   Genes: WP_089877455.1 or WP_089878181.1 or WP_089879297.1 or WP_089880497.1 or WP_089881389.1 or WP_089883237.1 or WP_089883978.1 or WP_089884249.1 or WP_089884252.1 or WP_089885263.1

61. GTP amine hydrolysis (spontaneous) (GTPHs)
   GTP + H+ + H2O → Ammonium + XTP  (cytosol)
   Genes: none (spontaneous)

62. Nucleoside triphosphate pyrophosphorylase (xtp) (NTPP11), EC 3.6.1.66
   H2O + XTP → H+ + Diphosphate + Xanthosine 5'-phosphate  (cytosol)
   Genes: WP_089878215.1

63. Linear diguanylate phosphodiesterase (LDGUNPD)
   H2O + 5-Phosphoguanylyl(3->5)guanosine → 2 GMP + H+  (cytosol)

64. Nucleoside-diphosphate kinase (ATP:GDP) (NDPK1), EC 2.7.4.6
   ATP + GDP ⇌ ADP + GTP  (cytosol)
   Genes: WP_089880140.1 or WP_089883739.1

65. Nucleoside-diphosphate kinase (ATP:UDP) (NDPK2), EC 2.7.4.6
   ATP + UDP ⇌ ADP + UTP  (cytosol)
   Genes: WP_089880140.1 or WP_089883739.1

66. Nucleoside triphosphate pyrophosphorylase (utp) (NTPP8), EC 3.6.1.8
   H2O + UTP → H+ + Diphosphate + UMP  (cytosol)
   Genes: WP_089880184.1

67. Nicotinate-nucleotide adenylyltransferase (NNATr), EC 2.7.7.18
   ATP + H+ + Nicotinate D-ribonucleotide ⇌ Deamino-NAD+ + Diphosphate  (cytosol)
   Genes: WP_089884973.1

68. 5'-nucleotidase (CMP) (NTD4), EC 3.1.3.91
   CMP + H2O → Cytidine + Phosphate  (cytosol)
   Genes: WP_089879339.1 or WP_089885907.1

69. Cytidine deaminase (CYTD), EC 3.5.4.5
   Cytidine + H+ + H2O → Ammonium + Uridine  (cytosol)
   Genes: WP_089881486.1

70. 5'-nucleotidase (AMP) (NTD7), EC 3.1.3.5
   AMP + H2O → Adenosine + Phosphate  (cytosol)
   Genes: WP_089879339.1 or WP_089885907.1

71. Adenosine deaminase (ADA), EC 3.5.4.4
   Adenosine + H+ + H2O → Inosine + Ammonium  (cytosol)
   Genes: WP_089881496.1

72. Adenosine kinase (ADNK1), EC 2.7.1.74
   Adenosine + ATP → ADP + AMP + H+  (cytosol)
   Genes: WP_089883739.1

73. Nucleoside triphosphate pyrophosphorylase (gtp) (NTPP2), EC 3.6.1.8
   GTP + H2O → GMP + H+ + Diphosphate  (cytosol)
   Genes: WP_089880184.1

74. Nucleoside triphosphate pyrophosphorylase (atp) (NTPP6), EC 3.6.1.8
   ATP + H2O → AMP + H+ + Diphosphate  (cytosol)
   Genes: WP_089880184.1

75. Pyruvate kinase(2) (PYK2), EC 2.7.1.40
   H+ + Phosphoenolpyruvate + UDP → Pyruvate + UTP  (cytosol)

76. Ribonucleoside-diphosphate reductase (ADP) (RNDR1), EC 1.17.4.1
   ADP + Reduced thioredoxin → DADP + H2O + Oxidized thioredoxin  (cytosol)
   Genes: WP_089878111.1 or WP_089880403.1 or WP_089882866.1 or WP_089884842.1

77. Deoxyadenylate kinase (DADK), EC 2.7.4.3
   ATP + DAMP ⇌ ADP + DADP  (cytosol)
   Genes: WP_089878168.1 or WP_089883739.1

78. Nucleoside-diphosphate kinase (ATP:dADP) (NDPK8), EC 2.7.4.6
   ATP + DADP ⇌ ADP + DATP  (cytosol)
   Genes: WP_089880140.1 or WP_089883739.1

79. DATP amine hydrolysis (spontaneous) (DATPHs)
   DATP + H+ + H2O → DITP + Ammonium  (cytosol)
   Genes: none (spontaneous)

80. Nucleoside triphosphate pyrophosphorylase (ditp) (NTPP10), EC 3.6.1.66
   DITP + H2O → DIMP + H+ + Diphosphate  (cytosol)
   Genes: WP_089878215.1

81. 5'-nucleotidase (dIMP) (NTD12)
   DIMP + H2O → Deoxyinosine + Phosphate  (cytosol)
   Genes: WP_089879339.1

82. Nucleoside triphosphate pyrophosphorylase (datp) (NTPP5), EC 3.6.1.19
   DATP + H2O → DAMP + H+ + Diphosphate  (cytosol)
   Genes: WP_089880184.1

83. 5'-nucleotidase (dAMP) (NTD6), EC 3.1.3.89
   DAMP + H2O → Deoxyadenosine + Phosphate  (cytosol)
   Genes: WP_089879339.1 or WP_089885907.1

84. Deoxyadenosine deaminase (DADA), EC 3.5.4.4
   Deoxyadenosine + H+ + H2O → Deoxyinosine + Ammonium  (cytosol)
   Genes: WP_089881496.1

85. Ribonucleoside-diphosphate reductase (GDP) (RNDR2), EC 1.17.4.1
   GDP + Reduced thioredoxin → DGDP + H2O + Oxidized thioredoxin  (cytosol)
   Genes: WP_089878111.1 or WP_089880403.1 or WP_089882866.1 or WP_089884842.1

86. Deoxyguanylate kinase (dGMP:ATP) (DGK1), EC 2.7.4.8
   ATP + DGMP ⇌ ADP + DGDP  (cytosol)
   Genes: WP_089882481.1

87. Nucleoside-diphosphate kinase (ATP:dGDP) (NDPK5), EC 2.7.4.6
   ATP + DGDP ⇌ ADP + DGTP  (cytosol)
   Genes: WP_089880140.1 or WP_089883739.1

88. Nucleoside triphosphate pyrophosphorylase (dgtp) (NTPP1), EC 3.6.1.19
   DGTP + H2O → DGMP + H+ + Diphosphate  (cytosol)
   Genes: WP_089880184.1

89. 5'-nucleotidase (dGMP) (NTD8), EC 3.1.3.89
   DGMP + H2O → Deoxyguanosine + Phosphate  (cytosol)
   Genes: WP_089879339.1 or WP_089885907.1

90. Nucleoside triphosphate tripolyhydrolase (NTPTP1), EC 3.1.5.1
   DGTP + H2O → Deoxyguanosine + Inorganic triphosphate  (cytosol)
   Genes: WP_089883806.1

91. Ribonucleoside-diphosphate reductase (UDP) (RNDR4), EC 1.17.4.1
   Reduced thioredoxin + UDP → DUDP + H2O + Oxidized thioredoxin  (cytosol)
   Genes: WP_089878111.1 or WP_089880403.1 or WP_089882866.1 or WP_089884842.1

92. Ribonucleoside-triphosphate reductase (ATP) (flavodoxin) (RNTR1c)
   ATP + Flavodoxin (reduced) - obsolete → DATP + H2O + Flavodoxin (oxidized) - obsolete  (cytosol)

93. DTMP kinase (DTMPK), EC 2.7.4.9
   ATP + DTMP ⇌ ADP + DTDP  (cytosol)
   Genes: WP_089882452.1

94. Nucleoside-diphosphate kinase (ATP:dTDP) (NDPK4), EC 2.7.4.6
   ATP + DTDP ⇌ ADP + DTTP  (cytosol)
   Genes: WP_089880140.1 or WP_089883739.1

95. Nucleoside triphosphate pyrophosphorylase (dttp) (NTPP7), EC 3.6.1.19
   DTTP + H2O → DTMP + H+ + Diphosphate  (cytosol)
   Genes: WP_089880184.1

96. 5'-nucleotidase (dTMP) (NTD5), EC 3.1.3.89
   DTMP + H2O → Phosphate + Thymidine  (cytosol)
   Genes: WP_089879339.1 or WP_089885907.1

97. Thymidine kinase (ATP:thymidine) (TMDK1), EC 2.7.1.21
   ATP + Thymidine → ADP + DTMP + H+  (cytosol)
   Genes: WP_089880958.1